Aminobenzoate degradation - Candidatus Nitrososphaera evergladensis
KEGG pathway nev00627
Organism: Candidatus Nitrososphaera evergladensis (Prokaryotes > Archaea > Nitrososphaerota > Nitrososphaera)
Derived from the reference map by orthology, which does not show that the pathway is active here.
Class: Metabolism > Xenobiotics biodegradation and metabolism

Reactions:
- Benzoyl phosphate => Benzoate. Benzoyl phosphate + H2O <=> Benzoate + Orthophosphate (R01421, EC 3.6.1.7). Catalysed by acylphosphatase: NTE_03206.
- Phenol => 4-Hydroxybenzoate. 4-Hydroxybenzoate <=> Phenol + CO2 (R01238, EC 4.1.1.61). Catalysed by flavin prenyltransferase: NTE_00635.
